Organism: Heterocephalus glaber
Source: Rat Genome Database Pathway Ontology annotations
Evidence codes: ISO sequence orthology

Genes annotated directly (11):
- Bag1 (BAG cochaperone 1): ISO PMID:25724482
- Ctsb (cathepsin B): ISO PMID:24323530
- Ctsd (cathepsin D): ISO PMID:24323530
- Dnajb1 (DnaJ heat shock protein family (Hsp40) member B1): ISO PMID:25724482
- Eef1a1 (eukaryotic translation elongation factor 1 alpha 1): ISO PMID:24281265
- Gfap (glial fibrillary acidic protein): ISO PMID:24281265
- Hsp90aa1 (heat shock protein 90 alpha family class A member 1): ISO PMID:25724482
- Hspa8 (heat shock protein family A (Hsp70) member 8): ISO PMID:24281265
- Lamp2 (lysosome associated membrane protein 2): ISO PMID:24281265
- St13 (ST13 Hsp70 interacting protein): ISO PMID:25724482
- Stip1 (stress induced phosphoprotein 1): ISO PMID:25724482

Pathway: chaperone mediated autophagy pathway
Chaperone-mediated autophagy is a specific and selective pathway whereby chaperone complexes recognize substrates bearing a recognition sequence forming a chaperone/substrate complex recognized by translocators.
Identifier: PW:0002401
Parent terms: is a cellular autophagy pathway
